L-methionine biosynthesis via de novo pathway in Bombus bifarius

Class: Amino-acid biosynthesis. Proteins placed by automatic annotation (unreviewed entries).

Other members. Genes: LOC117215681 (A0A6P8MVQ2), LOC117215685 (A0A6P8MVQ7)
